Nitrogen metabolism - Ferroplasma acidarmanus
KEGG pathway fac00910
Organism: Ferroplasma acidarmanus (Prokaryotes > Archaea > Thermoplasmatota > Ferroplasma)
Genes are placed on KEGG's reference pathway by orthology. The organism may not use every step.
Class: Metabolism > Energy metabolism

Reactions:
- Carbamoyl phosphate => Carbamate. ATP + Carbamate <=> ADP + Carbamoyl phosphate (R01395, EC 2.7.2.2). Catalysed by carbamate kinase: FACI_IFERC01G0418, FACI_IFERC01G1042.
- Ammonia => L-Glutamine. ATP + L-Glutamate + Ammonia <=> ADP + Orthophosphate + L-Glutamine (R00253, EC 6.3.1.2). Catalysed by glutamine synthetase: FACI_IFERC01G0117, FACI_IFERC01G0960.
- L-Glutamate <=> Ammonia. L-Glutamate + NAD+ + H2O <=> 2-Oxoglutarate + Ammonia + NADH + H+ (R00243, EC 1.4.1.3). Catalysed by glutamate dehydrogenase (NAD(P)+): FACI_IFERC01G1453.
- L-Glutamate <=> Ammonia. L-Glutamate + NADP+ + H2O <=> 2-Oxoglutarate + Ammonia + NADPH + H+ (R00248, EC 1.4.1.3). Catalysed by glutamate dehydrogenase (NAD(P)+): FACI_IFERC01G1453.
